AMP biosynthesis via de novo pathway in Tricholaema leucomelas

Class: Purine metabolism. Proteins placed by automatic annotation (unreviewed entries).

Sub-pathway: AMP from IMP
Step 1 of 2: adenylosuccinate synthase (EC 6.3.4.4). Genes: Adssl1a (TRILEU_R09483, A0A852J6R8), Adss (TRILEU_R10765, A0A852JD34)
  IMP + L-aspartate + GTP = N(6)-(1,2-dicarboxyethyl)-AMP + GDP + phosphate + 2 H(+) [RHEA:15753]
Step 2 of 2: adenylosuccinate lyase (EC 4.3.2.2). Genes: Adsl (TRILEU_R06739, A0A852IB22)
  N(6)-(1,2-dicarboxyethyl)-AMP = fumarate + AMP [RHEA:16853]
  (2S)-2-[5-amino-1-(5-phospho-beta-D-ribosyl)imidazole-4-carboxamido]succinate = 5-amino-1-(5-phospho-beta-D-ribosyl)imidazole-4-carboxamide + fumarate [RHEA:23920]
